Redox homeostasis > enzymatic reactive oxygen scavenging > superoxide dismutase activities > manganese superoxide dismutase (MSD)
Amborella trichopoda, MapMan bin assignment (PLAZA 5.0)

Identifier: 10.2.1.2
Parent bin: Redox homeostasis > enzymatic reactive oxygen scavenging > superoxide dismutase activities

Genes assigned to this bin (1):
- ATR1127G034
